MapMan bin: RNA processing > RNA modification > mRNA methylation > N6-methyladenosine methylation reading > methylation reader (ECT)
Species: Chara braunii
Database: MapMan bin assignment (PLAZA 5.0)
Identifier: 16.5.8.2.1
Parent bin: RNA processing > RNA modification > mRNA methylation > N6-methyladenosine methylation reading

Genes assigned to this bin (1):
- CBR_g12212
